AMP biosynthesis via salvage pathway in Pseudogulbenkiania ferrooxidans 2002

Class: Purine metabolism. Proteins placed by automatic annotation (unreviewed entries).

Sub-pathway: AMP from ADP
Step 1 of 1: adenylate kinase (EC 2.7.4.3). Genes: adk (FuraDRAFT_2881, B9Z6I4)
  AMP + ATP = 2 ADP [RHEA:12973]

Sub-pathway: AMP from adenine
Step 1 of 1: adenine phosphoribosyltransferase (EC 2.4.2.7). Genes: apt (FuraDRAFT_0489, B9YZF4)
  AMP + diphosphate = 5-phospho-alpha-D-ribose 1-diphosphate + adenine [RHEA:16609]
